Propanoate metabolism in bacterium OL-1 (metagenomic species pangenome msp_0662)
Subsystem of Gut microbiome atlas model msp_0662, a genome-scale metabolic model of bacterium OL-1 (metagenomic species pangenome msp_0662). It holds 8 reactions.
The model file names no subsystems; reactions are grouped by the subsystem or pathway that their identifiers have in BiGG, VMH, KEGG or MetaCyc, so a group may be only a fragment of its pathway.

- NADH + H+ + 2-Oxobutyrate => NAD + 2-Hydroxybutyrate in the cytosol. 2-Hydroxybutyrate:NAD+ oxidoreductase (EC 1.1.1.27), no gene assigned.
- Glycerone-phosphate => Phosphate + H+ + 2-Oxopropanal in the cytosol. Glycerone-phosphate phospho-lyase (EC 4.2.3.3), no gene assigned.
- NADH + H+ + L-Lactaldehyde => NAD + 1,2-Propanediol in the cytosol. Propane-1,2-diol:NAD+ oxidoreductase (EC 1.1.1.77), no gene assigned.
- NADH + H+ + Propanal => NAD + Optal in the cytosol. Propane-1,3-diol:NAD+ 1-oxidoreductase (EC 1.1.1.202), no gene assigned.
- CoA + 2-Oxobutyrate => Formate + Propionyl-CoA in the cytosol. Acetyl-CoA:formate C-acetyltransferase (EC 2.3.1.54), no gene assigned.
- Phosphate + H+ + Propionyl-CoA <=> CoA + Propionyl phosphate in the cytosol. acetyl-CoA:phosphate acetyltransferase (EC 2.3.1.8), no gene assigned.
- ADP + Propionyl phosphate => ATP + H+ + Propionate in the cytosol. ATP:acetate phosphotransferase (EC 2.7.2.1, 2.7.2.15), no gene assigned.
- Propionate + Lactoyl-CoA <=> Propionyl-CoA + L-Lactate in the cytosol. Acetyl-CoA:propanoate CoA-transferase (EC 2.8.3.1), no gene assigned.